A KEGG organism pathway
Organism: Caldicellulosiruptor kronotskyensis (Prokaryotes > Bacteria > other Bacillota > Caldicellulosiruptor)
Derived from the reference map by orthology, which does not show that the pathway is active here.

## Genes
- Calkro_1306: enolase [K01689; EC 4.2.1.11]
- Calkro_1637: polyribonucleotide nucleotidyltransferase [K00962; EC 2.7.7.8]
- Calkro_0524: ribonuclease R [K12573; EC 3.1.13.1]
- Calkro_1119: DEAD/DEAH box helicase domain protein [K03654; EC 5.6.2.4]
- Calkro_1631: transcription termination factor Rho [K03628]
- Calkro_1693: metal dependent phosphohydrolase [K18682; EC 3.1.-.-]
- Calkro_1999: RNA-metabolising metallo-beta-lactamase [K12574; EC 3.1.-.-]
- Calkro_1436: 6-phosphofructokinase [K00850; EC 2.7.1.11]
- Calkro_1163: chaperone protein DnaK [K04043]
- Calkro_2495: Heat shock protein 70 [K04043]
- Calkro_0498: chaperonin GroEL [K04077; EC 5.6.1.7]
- Calkro_1213: RNA chaperone Hfq [K03666]

The pathway described above: RNA degradation - Caldicellulosiruptor kronotskyensis
KEGG pathway ckn03018
Class: Genetic Information Processing > Folding, sorting and degradation

The correct processing, quality control and turnover of cellular RNA molecules are critical to many aspects in the expression of genetic information. In eukaryotes, two major pathways of mRNA decay exist and both pathways are initiated by poly(A) shortening of the mRNA. In the 5' to 3' pathway, this is followed by decapping which then permits the 5' to 3' exonucleolytic degradation of transcripts. In the 3' to 5' pathway, the exosome, a large multisubunit complex, plays a key role. The exosome exists in archaeal cells, too. In bacteria, endoribonuclease E, a key enzyme involved in RNA decay and processing, organizes a protein complex called degradosome. RNase E or R interacts with the phosphate-dependent exoribonuclease polynucleotide phosphorylase, DEAD-box helicases, and additional factors in the RNA-degrading complex.
